Organism: Cucumis sativus
Source: MapMan bin assignment (MapMan store resource 536)

Genes assigned to this bin (1):
- csav3_4g025060

MapMan bin: Protein biosynthesis > organelle machinery > plastidial ribosome biogenesis > rRNA maturation > exoribonuclease (RNase R)
Identifier: 17.6.2.1.9
Parent bin: Protein biosynthesis > organelle machinery > plastidial ribosome biogenesis > rRNA maturation
